Transport, Outer Membrane Porin in Streptomyces sparsogenes ATCC 25498
Subsystem of EMBL GEMs Streptomyces sparsogenes ATCC 25498, a genome-scale metabolic model of Streptomyces sparsogenes ATCC 25498. It holds 98 reactions and 2 genes.
The model file names no subsystems; reactions are grouped by the subsystem or pathway that their identifiers have in BiGG, VMH, KEGG or MetaCyc, so a group may be only a fragment of its pathway.

- 3 Hydroxyphenylacetic acid [extracellular space] ⇌ 3 Hydroxyphenylacetic acid [periplasm]. 3 hydroxyphenylacetic acid transport via diffusion extracellular to periplasm, encoded by WP_065959963.1.
- L-alanine-D-glutamate-meso-2,6-diaminoheptanedioate-D-alanine [extracellular space] ⇌ L-alanine-D-glutamate-meso-2,6-diaminoheptanedioate-D-alanine [periplasm]. LalaDgluMdapDala (pentapeptide) transport via diffusion (extracellular to periplasm), no gene assigned.
- Acetoacetate [extracellular space] ⇌ Acetoacetate [periplasm]. Acetoacetate transport via diffusion (extracellular to periplasm), no gene assigned.
- Acetate [extracellular space] ⇌ Acetate [periplasm]. Acetate transport via diffusion (extracellular to periplasm), encoded by WP_079151066.1.
- Adenine [extracellular space] ⇌ Adenine [periplasm]. Adenine transport via diffusion (extracellular to periplasm), no gene assigned.
- Agmatine [extracellular space] ⇌ Agmatine [periplasm]. Agmatine transport via diffusion (extracellular to periplasm), no gene assigned.
- 2-Oxoglutarate [extracellular space] ⇌ 2-Oxoglutarate [periplasm]. Alpha-ketoglutarate transport via diffusion (extracellular to periplasm), no gene assigned.
- AMP [extracellular space] ⇌ AMP [periplasm]. AMP transport via diffusion (extracellular to periplasm), no gene assigned.
- N-Acetyl-D-glucosamine(anhydrous)N-Acetylmuramic acid [extracellular space] ⇌ N-Acetyl-D-glucosamine(anhydrous)N-Acetylmuramic acid [periplasm]. GlcNAc-anhMurNAc transport via diffusion (extracellular to periplasm), no gene assigned.
- L-Arabinose [extracellular space] ⇌ L-Arabinose [periplasm]. L-arabinose transport via diffusion (extracellular to periplasm), no gene assigned.
- Arsenite [extracellular space] ⇌ Arsenite [periplasm]. Arsenite transport via diffusion (extracellular to periplasm), no gene assigned.
- L-Aspartate [extracellular space] ⇌ L-Aspartate [periplasm]. L-aspartate transport via diffusion (extracellular to periplasm), no gene assigned.
- Butanesulfonate [extracellular space] ⇌ Butanesulfonate [periplasm]. Butanesulfonate transport via diffusion (extracellular to periplasm), encoded by WP_079151066.1.
- Butyrate (n-C4:0) [extracellular space] ⇌ Butyrate (n-C4:0) [periplasm]. Butyrate transport via diffusion (extracellular to periplasm), encoded by WP_079151066.1.
- Calcium [extracellular space] ⇌ Calcium [periplasm]. Calcium (Ca+2) transport via diffusion (extracellular to periplasm) (EC 3.6.3.8), encoded by WP_079151066.1.
- Cadmium [extracellular space] ⇌ Cadmium [periplasm]. Cadmium (Cd+2) transport via diffusion (extracellular to periplasm), encoded by WP_079151066.1.
- Citrate [extracellular space] ⇌ Citrate [periplasm]. Citrate transport via diffusion (extracellular to periplasm), no gene assigned.
- Cellobiose [extracellular space] ⇌ Cellobiose [periplasm]. Cellobiose transport transport via diffusion extracellular to periplasm, encoded by WP_065959963.1.
- Cellobiose [periplasm] → Cellobiose [cytosol]. Cellobiose transport via permease, no gene assigned.
- Chloride [extracellular space] ⇌ Chloride [periplasm]. Chloride (Cl-1) transport via diffusion (extracellular to periplasm), encoded by WP_079151066.1.
- CMP [extracellular space] ⇌ CMP [periplasm]. CMP transport via diffusion (extracellular to periplasm), no gene assigned.
- CO2 [extracellular space] ⇌ CO2 [periplasm]. CO2 transport via diffusion (extracellular to periplasm), encoded by WP_079151066.1.
- Co2+ [extracellular space] ⇌ Co2+ [periplasm]. Cobalt (Co+2) transport via diffusion (extracellular to periplasm), encoded by WP_079151066.1.
- L-Carnitine [extracellular space] ⇌ L-Carnitine [periplasm]. L-carnitine transport via diffusion (extracellular to periplasm), no gene assigned.
- Cu2+ [extracellular space] ⇌ Cu2+ [periplasm]. Copper (Cu+2) transport via diffusion (extracellular to periplasm), encoded by WP_079151066.1.
- Cu+ [extracellular space] ⇌ Cu+ [periplasm]. Copper (Cu+1) transport via diffusion (extracellular to periplasm), encoded by WP_079151066.1.
- D-Alanine [extracellular space] ⇌ D-Alanine [periplasm]. D-Alanine transport via diffusion (extracellular to periplasm), no gene assigned.
- DAMP [extracellular space] ⇌ DAMP [periplasm]. DAMP transport via diffusion (extracellular to periplasm), no gene assigned.
- D Arabinose [extracellular space] ⇌ D Arabinose [periplasm]. D-arabinose transport via diffusion (extracellular to periplasm), encoded by WP_065959963.1.
- Decanoate (n-C10:0) [extracellular space] ⇌ Decanoate (n-C10:0) [periplasm]. Decanoate transport via diffusion (extracellular to periplasm), no gene assigned.
- DCMP [extracellular space] ⇌ DCMP [periplasm]. DCMP transport via diffusion (extracellular to periplasm), no gene assigned.
- DGMP [extracellular space] ⇌ DGMP [periplasm]. DGMP transport via diffusion (extracellular to periplasm), no gene assigned.
- Deoxyguanosine [extracellular space] ⇌ Deoxyguanosine [periplasm]. Deoxyguanosine transport via diffusion (extracellular to periplasm), no gene assigned.
- DTMP [extracellular space] ⇌ DTMP [periplasm]. DTMP transport via diffusion (extracellular to periplasm), no gene assigned.
- Ethanesulfonate [extracellular space] ⇌ Ethanesulfonate [periplasm]. Ethanesulfonate transport via diffusion (extracellular to periplasm), encoded by WP_079151066.1.
- Ethanol [extracellular space] ⇌ Ethanol [periplasm]. Ethanol transport via diffusion (extracellular to periplasm), encoded by WP_079151066.1.
- Fe2+ [extracellular space] ⇌ Fe2+ [periplasm]. Iron (II) transport via diffusion (extracellular to periplasm), encoded by WP_079151066.1.
- Fe3+ [extracellular space] ⇌ Fe3+ [periplasm]. Iron (III) transport via diffusion (extracellular to periplasm), encoded by WP_079151066.1.
- Formate [extracellular space] ⇌ Formate [periplasm]. Formate transport via diffusion (extracellular to periplasm), encoded by WP_079151066.1.
- Sn-Glycero-3-phosphocholine [extracellular space] ⇌ Sn-Glycero-3-phosphocholine [periplasm]. Glycero-3-phosphocholine transport via diffusion (extracellular to periplasm), no gene assigned.
- Sn-Glycero-3-phospho-1-inositol [extracellular space] ⇌ Sn-Glycero-3-phospho-1-inositol [periplasm]. Glycero-3-phospho-1-inositol transport via diffusion (extracellular to periplasm), no gene assigned.
- Glycerophosphoserine [extracellular space] ⇌ Glycerophosphoserine [periplasm]. Glycerophosphserine transport via diffusion (extracellular to periplasm), no gene assigned.
- L-Galactonate [extracellular space] ⇌ L-Galactonate [periplasm]. L-galactonate transport via diffusion (extracellular to periplasm), no gene assigned.
- D-Galactose [extracellular space] ⇌ D-Galactose [periplasm]. D-galactose transport via diffusion (extracellular to periplasm), no gene assigned.
- D-Galacturonate [extracellular space] ⇌ D-Galacturonate [periplasm]. D-galacturonate transport via diffusion (extracellular to periplasm), encoded by WP_079151066.1.
- D-Glucose [extracellular space] ⇌ D-Glucose [periplasm]. Glucose transport via diffusion (extracellular to periplasm), no gene assigned.
- D-Glucuronate [extracellular space] ⇌ D-Glucuronate [periplasm]. D-glucuronat transport via diffusion (extracellular to periplasm), encoded by WP_079151066.1.
- Glycine betaine [extracellular space] ⇌ Glycine betaine [periplasm]. Glycine betaine transport via diffusion (extracellular to periplasm), no gene assigned.
- Glycerol [extracellular space] ⇌ Glycerol [periplasm]. Glycerol transport via diffusion (extracellular to periplasm), encoded by WP_079151066.1.
- GMP [extracellular space] ⇌ GMP [periplasm]. GMP transport via diffusion (extracellular to periplasm), no gene assigned.
- Guanosine [extracellular space] ⇌ Guanosine [periplasm]. Guanosine transport via diffusion (extracellular to periplasm), no gene assigned.
- Reduced glutathione [extracellular space] ⇌ Reduced glutathione [periplasm]. Glutathione transport via diffusion (extracellular to periplasm), no gene assigned.
- H2O [extracellular space] ⇌ H2O [periplasm]. H2O transport via diffusion (extracellular to periplasm), encoded by WP_079151066.1 (can also be spontaneous).
- H2 [extracellular space] ⇌ H2 [periplasm]. Hydrogen transport via diffusion (extracellular to periplasm), encoded by WP_079151066.1.
- H+ [extracellular space] ⇌ H+ [periplasm]. Proton transport via diffusion (extracellular to periplasm), encoded by WP_079151066.1.
- Hypoxanthine [extracellular space] ⇌ Hypoxanthine [periplasm]. Hypoxanthine transport via diffusion (extracellular to periplasm), encoded by WP_079151066.1.
- Isocitrate [extracellular space] ⇌ Isocitrate [periplasm]. Citrate transport via diffusion extracellular to periplasm, no gene assigned.
- L-Isoleucine [extracellular space] ⇌ L-Isoleucine [periplasm]. L-isoleucine transport via diffusion (extracellular to periplasm), encoded by WP_079151066.1.
- IMP [extracellular space] ⇌ IMP [periplasm]. IMP transport via diffusion (extracellular to periplasm), no gene assigned.
- Isethionic acid [extracellular space] ⇌ Isethionic acid [periplasm]. Isethionate transport via diffusion (extracellular to periplasm), encoded by WP_079151066.1.
- Potassium [extracellular space] ⇌ Potassium [periplasm]. Potassium transport via diffusion (extracellular to periplasm), encoded by WP_079151066.1.
- L-Leucine [extracellular space] ⇌ L-Leucine [periplasm]. L-leucine transport via diffusion (extracellular to periplasm), encoded by WP_079151066.1.
- L-Lysine [extracellular space] ⇌ L-Lysine [periplasm]. L-lysine transport via diffusion (extracellular to periplasm), encoded by WP_079151066.1.
- Melibiose [extracellular space] ⇌ Melibiose [periplasm]. Melibiose transport via diffusion (extracellular to periplasm), no gene assigned.
- Methanol [extracellular space] ⇌ Methanol [periplasm]. Methanol transport via diffusion (extracellular to periplasm), encoded by WP_079151066.1.
- Magnesium [extracellular space] ⇌ Magnesium [periplasm]. Magnesium (Mg+2) transport via diffusion (extracellular to periplasm), encoded by WP_079151066.1.
- S-Methyl-L-methionine [extracellular space] ⇌ S-Methyl-L-methionine [periplasm]. S-methyl-L-methionine transport via diffusion (extracellular to periplasm), no gene assigned.
- Mn2+ [extracellular space] ⇌ Mn2+ [periplasm]. Manganese (Mn+2) transport via diffusion (extracellular to periplasm), encoded by WP_079151066.1.
- Methanesulfonate [extracellular space] ⇌ Methanesulfonate [periplasm]. Methanesulfonate transport via diffusion (extracellular to periplasm), encoded by WP_079151066.1.
- Sodium [extracellular space] ⇌ Sodium [periplasm]. Sodium transport via diffusion (extracellular to periplasm), encoded by WP_079151066.1.
- Ammonium [extracellular space] ⇌ Ammonium [periplasm]. Ammonia transport via diffusion (extracellular to periplasm), encoded by WP_079151066.1 (can also be spontaneous).
- Nickel [extracellular space] ⇌ Nickel [periplasm]. Nickel transport via diffusion (extracellular to periplasm), encoded by WP_079151066.1.
- Nitrite [extracellular space] ⇌ Nitrite [periplasm]. Nitrite transport via diffusion (extracellular to periplasm), encoded by WP_079151066.1.
- Nitrate [extracellular space] ⇌ Nitrate [periplasm]. Nitrate transport via diffusion (extracellular to periplasm), encoded by WP_079151066.1.
- Octanoate (n-C8:0) [extracellular space] ⇌ Octanoate (n-C8:0) [periplasm]. Octanoate transport via diffusion (extracellular to periplasm), no gene assigned.
- Phosphate [extracellular space] ⇌ Phosphate [periplasm]. Phosphate transport via diffusion (extracellular to periplasm), encoded by WP_079151066.1.
- Propionate (n-C3:0) [extracellular space] ⇌ Propionate (n-C3:0) [periplasm]. Propionate transport via diffusion, encoded by WP_079151066.1.
- Phosphonate [extracellular space] ⇌ Phosphonate [periplasm]. Phosphonate transport via diffusion (extracellular to periplasm), no gene assigned.
- L-Prolinylglycine [extracellular space] ⇌ L-Prolinylglycine [periplasm]. L-Prolinylglycine transport via diffusion (extracellular to periplasm), no gene assigned.
- Psicoselysine [extracellular space] ⇌ Psicoselysine [periplasm]. Psicoselysine transporter via diffusion (extracellular), no gene assigned.
- Putrescine [extracellular space] ⇌ Putrescine [periplasm]. Putrescine transport via diffusion (extracellular to periplasm), no gene assigned.
- Pyruvate [extracellular space] ⇌ Pyruvate [periplasm]. Pyruvate transport via diffusion (extracellular to periplasm), encoded by WP_079151066.1.
- Raffinose [extracellular space] ⇌ Raffinose [periplasm]. Raffinose transport transport via diffusion extracellular to periplasm, encoded by WP_065959963.1.
- D-Ribose [extracellular space] ⇌ D-Ribose [periplasm]. Ribose transport via diffusion (extracellular to periplasm), no gene assigned.
- Salicin [extracellular space] ⇌ Salicin [periplasm]. Salicin transport transport via diffusion extracellular to periplasm, encoded by WP_065959963.1.
- Shikimate [extracellular space] ⇌ Shikimate [periplasm]. Shikimate transport via diffusion (extracellular to periplasm), no gene assigned.
- Sulfate [extracellular space] ⇌ Sulfate [periplasm]. Sulfate transport via diffusion (extracellular to periplasm), encoded by WP_079151066.1.
- Spermidine [extracellular space] ⇌ Spermidine [periplasm]. Spermidine transport via diffusion (extracellular to periplasm), no gene assigned.
- Sulfoacetate [extracellular space] ⇌ Sulfoacetate [periplasm]. Sulfoaceate transport via diffusion (extracellular to periplasm), encoded by WP_079151066.1.
- D-tartrate [extracellular space] ⇌ D-tartrate [periplasm]. D-tartrate transport via diffusion (extracellular to periplasm), no gene assigned.
- Taurine [extracellular space] ⇌ Taurine [periplasm]. Taurine transport via diffusion (extracellular to periplasm), encoded by WP_079151066.1.
- L-Threonine [extracellular space] ⇌ L-Threonine [periplasm]. L-threonine transport via diffusion (extracellular to periplasm), no gene assigned.
- UMP [extracellular space] ⇌ UMP [periplasm]. UMP transport via diffusion (extracellular to periplasm), no gene assigned.
- Uracil [extracellular space] ⇌ Uracil [periplasm]. Uracil transport via diffusion (extracellular to periplasm), no gene assigned.
- L-Valine [extracellular space] ⇌ L-Valine [periplasm]. L-valine transport via diffusion (extracellular to periplasm), encoded by WP_079151066.1.
- Xanthosine 5'-phosphate [extracellular space] ⇌ Xanthosine 5'-phosphate [periplasm]. XMP transport via diffusion (extracellular to periplasm), no gene assigned.
- Xanthosine [extracellular space] ⇌ Xanthosine [periplasm]. Xanthosine transport via diffusion (extracellular to periplasm), no gene assigned.
- Zinc [extracellular space] ⇌ Zinc [periplasm]. Zinc (Zn+2) transport via diffusion (extracellular to periplasm), encoded by WP_079151066.1.